CS-GAG biosynthesis

Organism: Gallus gallus
Source: Reactome R-GGA-2022870; GO: chondroitin sulfate proteoglycan biosynthetic process (GO:0050650)

Inferred computationally, by protein orthology, from the curated human pathway; names of forms and residue numbers follow that pathway's proteins.

Part of: Chondroitin sulfate/dermatan sulfate metabolism

Evidence (PubMed): 23774590, 17239764, 12512856, 31885391

Steps in order:

Step 1: CSGALNACTs transfer GalNAc to CS linker glycan
Reaction: UDP-GalNAc + GlcA-Gal-Gal-Xyl-CS proteins → chondroitin(1)-core proteins + H+ + UDP
Takes place in: Golgi lumen
Catalyst: CSGALNACT [Golgi membrane], glucuronosyl-N-acetylgalactosaminyl-proteoglycan 4-beta-N-acetylgalactosaminyltransferase activity (EC 2.4.1.175)
Where:
  UDP-GalNAc = UDP-N-acetyl-D-galactosamine(2-)
  GlcA-Gal-Gal-Xyl-CS proteins = any of GlcA-Gal-Gal-Xyl-BCAN, GlcA-Gal-Gal-Xyl-CSPG5, GlcA-Gal-Gal-Xyl-DCN, GlcA-Gal-Gal-Xyl-NCAN, GlcA-Gal-Gal-Xyl-VCAN
  GlcA-Gal-Gal-Xyl-BCAN: with O-xylosyl-L-serine
  GlcA-Gal-Gal-Xyl-CSPG5: with O-xylosyl-L-serine
  GlcA-Gal-Gal-Xyl-DCN: with O-xylosyl-L-serine
  GlcA-Gal-Gal-Xyl-NCAN: with O-xylosyl-L-serine
  GlcA-Gal-Gal-Xyl-VCAN: with O-xylosyl-L-serine
  chondroitin(1)-core proteins = any of chondroitin(1)-BCAN, chondroitin(1)-CSPG5, chondroitin(1)-DCN, chondroitin(1)-NCAN, chondroitin(1)-VCAN
  chondroitin(1)-BCAN: with O-xylosyl-L-serine
  chondroitin(1)-CSPG5: with O-xylosyl-L-serine
  chondroitin(1)-DCN: with O-xylosyl-L-serine
  chondroitin(1)-NCAN: with O-xylosyl-L-serine
  chondroitin(1)-VCAN: with O-xylosyl-L-serine
  CSGALNACT = any of CSGALNACT1, CSGALNACT2
Evidence (PubMed): 12163485, 11788602, 27599773
Follows, from another pathway: B3GAT dimers transfer GlcA to tetrasaccharide linker (in Glycosaminoglycan-protein linkage region biosynthesis)
Leads to: step 2

Step 2: A glucuronate moiety is added to chondroitin
Reaction: chondroitin(1)-core proteins + UDP-GlcA → H+ + chondroitin(2)-core proteins + UDP
Takes place in: Golgi lumen
Catalyst: Chondroitin polymerase complex [Golgi membrane], N-acetylgalactosaminyl-proteoglycan 3-beta-glucuronosyltransferase activity (EC 2.4.1.226)
Where:
  UDP-GlcA = UDP-alpha-D-glucuronate(3-)
  chondroitin(2)-core proteins = any of chondroitin(2)-BCAN, chondroitin(2)-CSPG5, chondroitin(2)-DCN, chondroitin(2)-NCAN, chondroitin(2)-VCAN
  chondroitin(2)-BCAN: with O-xylosyl-L-serine
  chondroitin(2)-CSPG5: with O-xylosyl-L-serine
  chondroitin(2)-DCN: with O-xylosyl-L-serine
  chondroitin(2)-NCAN: with O-xylosyl-L-serine
  chondroitin(2)-VCAN: with O-xylosyl-L-serine
  Chondroitin polymerase complex = complex of CHPF,CHPF2, CHSY1,CHSY3
  CHPF,CHPF2 = any of CHPF, CHPF2
  CHSY1,CHSY3 = any of CHSY1, CHSY3
Evidence (PubMed): 21129728, 23774590, 21129727, 12761225, 12907687, 18316376, 12145278, 11514575
Leads to: step 3, step 4

Step 3: GalNAc is added to chondroitin
Reaction: UDP-GalNAc + chondroitin(2)-core proteins → chondroitin(3)-core proteins + H+ + UDP
Takes place in: Golgi lumen
Catalyst: CSGALNACT [Golgi membrane], glucuronosyl-N-acetylgalactosaminyl-proteoglycan 4-beta-N-acetylgalactosaminyltransferase activity (EC 2.4.1.175)
Where:
  chondroitin(3)-core proteins = any of chondroitin(3)-BCAN, chondroitin(3)-CSPG5, chondroitin(3)-DCN, chondroitin(3)-NCAN, chondroitin(3)-VCAN
  chondroitin(3)-BCAN: with O-xylosyl-L-serine
  chondroitin(3)-CSPG5: with O-xylosyl-L-serine
  chondroitin(3)-DCN: with O-xylosyl-L-serine
  chondroitin(3)-NCAN: with O-xylosyl-L-serine
  chondroitin(3)-VCAN: with O-xylosyl-L-serine
Evidence (PubMed): 12163485, 23774590, 11788602, 27599773
Leads to: step 7, step 5

Step 4: GalNAc is added to chondroitin
Reaction: UDP-GalNAc + chondroitin(2)-core proteins → chondroitin(3)-core proteins + H+ + UDP
Takes place in: Golgi lumen
Catalyst: Chondroitin polymerase complex [Golgi membrane], glucuronosyl-N-acetylgalactosaminyl-proteoglycan 4-beta-N-acetylgalactosaminyltransferase activity (EC 2.4.1.175)
Evidence (PubMed): 21129728, 23774590, 21129727, 12761225, 12907687, 11514575
Leads to: step 7, step 5

Step 5: CHST11,12,13,9 transfer sulfate to (4-)GalNAc
Reaction: chondroitin(3)-core proteins + PAPS → C4S-PG + PAP + H+
Takes place in: Golgi lumen
Catalyst: CHST9,11,12,13 [Golgi membrane], chondroitin 4-sulfotransferase activity (EC 2.8.2.5)
Where:
  PAPS = 3'-phosphonato-5'-adenylyl sulfate(4-)
  C4S-PG = any of C4S-BCAN, C4S-CSPG5, C4S-DCN, C4S-NCAN, C4S-VCAN
  C4S-BCAN: with O-xylosyl-L-serine
  C4S-CSPG5: with O-xylosyl-L-serine
  C4S-DCN: with O-xylosyl-L-serine
  C4S-NCAN: with O-xylosyl-L-serine
  C4S-VCAN: with O-xylosyl-L-serine
  PAP = adenosine 3',5'-bismonophosphate(4-)
  CHST9,11,12,13 = any of CHST11, CHST12, CHST13, CHST9-2
Evidence (PubMed): 29514872, 10781601, 12080076, 11139592, 11056388
Follows, from another pathway: SLC35B2,3 exchange cytosolic PAPS with Golgi PAP (in Transport and metabolism of PAPS)
Leads to: step 9, step 6
Leads on, in another pathway, to: DSE converts GlcA to IdoA (in DS-GAG biosynthesis)

Step 6: CHST15 transfers sulfate to (6-)GalNAc-4-sulfate
Reaction: C4S-PG + PAPS → PAP + CSE-PG + H+
Takes place in: Golgi lumen
Catalyst: CHST15 [Golgi membrane], N-acetylgalactosamine 4-sulfate 6-O-sulfotransferase activity (EC 2.8.2.33)
Where:
  CSE-PG = any of CSE-BCAN, CSE-CSPG5, CSE-DCN, CSE-NCAN, CSE-VCAN
  CSE-BCAN: with O-xylosyl-L-serine
  CSE-CSPG5: with O-xylosyl-L-serine
  CSE-DCN: with O-xylosyl-L-serine
  CSE-NCAN: with O-xylosyl-L-serine
  CSE-VCAN: with O-xylosyl-L-serine
Evidence (PubMed): 12874280
Follows, from another pathway: SLC35B2,3 exchange cytosolic PAPS with Golgi PAP (in Transport and metabolism of PAPS)
Leads to: step 9

Step 7: Chondroitin can be sulfated on position 6 of GalNAc by CHST3,7
Reaction: chondroitin(3)-core proteins + PAPS → PAP + C6S-PG + H+
Takes place in: Golgi lumen
Catalyst: CHST3,7 [Golgi membrane], chondroitin 6-sulfotransferase activity (EC 2.8.2.17)
Where:
  C6S-PG = any of C6S-BCAN, C6S-CSPG5, C6S-DCN, C6S-NCAN, C6S-VCAN
  C6S-BCAN: with O-xylosyl-L-serine
  C6S-CSPG5: with O-xylosyl-L-serine
  C6S-DCN: with O-xylosyl-L-serine
  C6S-NCAN: with O-xylosyl-L-serine
  C6S-VCAN: with O-xylosyl-L-serine
  CHST3,7 = any of CHST3, CHST7
Evidence (PubMed): 10781596, 9883891
Follows, from another pathway: SLC35B2,3 exchange cytosolic PAPS with Golgi PAP (in Transport and metabolism of PAPS)
Leads to: step 9, step 8

Step 8: UST transfers sulfate to (2-)GlcA-GalNAc-6-sulfate
Reaction: C6S-PG + PAPS → PAP + C2S6S-PG + H+
Takes place in: Golgi lumen
Catalyst: UST [Golgi membrane], chondroitin 2-sulfotransferase activity
Where:
  C2S6S-PG = any of C2S6S-BCAN, C2S6S-CSPG5, C2S6S-DCN, C2S6S-NCAN, C2S6S-VCAN
  C2S6S-BCAN: with O-xylosyl-L-serine
  C2S6S-CSPG5: with O-xylosyl-L-serine
  C2S6S-DCN: with O-xylosyl-L-serine
  C2S6S-NCAN: with O-xylosyl-L-serine
  C2S6S-VCAN: with O-xylosyl-L-serine
Evidence (PubMed): 10187838, 17227754
Leads to: step 9

Step 9: CSPG is secreted
Reaction: CSPGs [Golgi lumen] → CSPGs [extracellular region]
Where:
  CSPGs = any of C4S-PG, C6S-PG, CSE-PG, C2S6S-PG
Evidence (PubMed): 10963998
Leads on, in another pathway, to: DSPG and CSPG translocate to the lysosome for degradation (in CS/DS degradation)

Members (19): BCAN, CHPF, CHPF2, CHST11, CHST12, CHST13, CHST15, CHST3, CHST7, CHST9, CHSY1, CHSY3, CSGALNACT1, CSGALNACT2, CSPG5, DCN, NCAN, UST, VCAN